Pathway: Ascorbate and aldarate metabolism - Heyndrickxia vini
KEGG pathway bvj00053
Organism: Heyndrickxia vini (Prokaryotes > Bacteria > Bacilli > Heyndrickxia)
Derived from the reference map by orthology, which does not show that the pathway is active here.
Only part of this genome's gene assignments is listed here.
Class: Metabolism > Carbohydrate metabolism

Reactions:
- D-Glucuronolactone <=> D-Glucarate. D-Glucuronolactone + NAD+ + 2 H2O <=> D-Glucarate + NADH + H+ (R02957, EC 1.2.1.3). Catalysed by aldehyde dehydrogenase (NAD+): I5776_09835, I5776_14835.
- 2,5-Dioxopentanoate <=> 2-Oxoglutarate. 2,5-Dioxopentanoate + NADP+ + H2O <=> 2-Oxoglutarate + NADPH + H+ (R00264, EC 1.2.1.3). Catalysed by aldehyde dehydrogenase (NAD+): I5776_09835, I5776_14835.
